Streptomycin biosynthesis - Psychroserpens sp. NJDZ02
KEGG pathway psyn00521
Organism: Psychroserpens sp. NJDZ02 (Prokaryotes > Bacteria > Bacteroidota > Psychroserpens)
Genes are placed on KEGG's reference pathway by orthology. The organism may not use every step.
Class: Metabolism > Biosynthesis of other secondary metabolites

Streptomycin is an aminocyclitol-aminoglycoside antibiotic produced by Streptomyces griseus. Streptomycin consists of aminocyclitol (streptidine), 6-deoxyhexose (streptose), and N-methyl-L-glucosamine moieties, which are formed by independent biosynthetic pathways. All of the moieties are derived from D-glucose. The streptidine moiety is synthesized via myo-inositol, which is then oxidized at C-1 and transaminated to give scyllo-inosamine. After phosphorylation, the compound is transamidinated by arginine. The same procedure is repeated at the C-3 position. The streptose moiety is made from D-glucose via a dTDP-glucose pathway. The exact biosynthetic route for the N-methyl-L-glucosamine moiety is unknown, though the biosynthetic gene cluster have been proposed.

dTDP-L-Rha biosynthesis, Glc-1P => dTDP-L-Rha (module M00793, complete in this genome)
1) D-Glucose 1-phosphate => dTDP-glucose. dTTP + D-Glucose 1-phosphate <=> Diphosphate + dTDP-glucose (R02328, EC 2.7.7.24). Catalysed by glucose-1-phosphate thymidylyltransferase: E9099_06645, rfbA (E9099_06940).
2) dTDP-glucose => dTDP-4-oxo-6-deoxy-D-glucose. dTDP-glucose <=> dTDP-4-oxo-6-deoxy-D-glucose + H2O (R06513, EC 4.2.1.46). Catalysed by dTDP-glucose 4,6-dehydratase: E9099_06805, rfbB (E9099_06945).
3) dTDP-4-oxo-6-deoxy-D-glucose <=> dTDP-4-dehydro-beta-L-rhamnose (R06514, EC 5.1.3.13). Catalysed by dTDP-4-dehydrorhamnose 3,5-epimerase: rfbC (E9099_06935).
4) dTDP-4-dehydro-beta-L-rhamnose => dTDP-L-rhamnose. dTDP-L-rhamnose + NADP+ <=> dTDP-4-dehydro-beta-L-rhamnose + NADPH + H+ (R02777, EC 1.1.1.133). Catalysed by dTDP-4-dehydrorhamnose reductase: rfbD (E9099_06930).

Further reactions
D-Glucose 1-phosphate <=> D-Glucose 6-phosphate (R08639, EC 5.4.2.2). Catalysed by phosphoglucomutase: E9099_12635.

Compounds on the reference map, across all species
D-Glucose; D-Glucose 6-phosphate; D-Glucose 1-phosphate; myo-Inositol; Streptomycin; dTDP-4-dehydro-beta-L-rhamnose; 2,4,6/3,5-Pentahydroxycyclohexanone; dTDP-glucose; Streptidine 6-phosphate; Streptomycin 6-phosphate; 1-Amino-1-deoxy-scyllo-inositol; Dihydrostreptomycin 6-phosphate; 1-Amino-1-deoxy-scyllo-inositol 4-phosphate; 1-Guanidino-1-deoxy-scyllo-inositol 4-phosphate; 1D-1-Guanidino-3-amino-1,3-dideoxy-scyllo-inositol; dTDP-L-rhamnose; dTDP-L-dihydrostreptose; 1D-myo-Inositol 3-phosphate; 1-Guanidino-1-deoxy-scyllo-inositol; 1D-1-Guanidino-1-deoxy-3-dehydro-scyllo-inositol; O-(1->4)-alpha-L-Dihydrostreptosyl-streptidine 6-phosphate; NDP-N-methyl-L-glucosamine; N1-Amidinostreptamine 6-phosphate; dTDP-4-oxo-6-deoxy-D-glucose

Modules complete in this genome
dTDP-L-Rha biosynthesis, Glc-1P => dTDP-L-Rha (M00793)

Related pathways
Polyketide sugar unit biosynthesis
